Oxidative phosphorylation in Mycobacterium bourgelatii

Class: Energy metabolism. Proteins placed by automatic annotation (unreviewed entries).

Member: cytochrome-c oxidase (EC 7.1.1.9). Genes: ctaD (MBOU_15550, A0A7I9YM06)
  4 Fe(II)-[cytochrome c] + O2 + 8 H(+)(in) = 4 Fe(III)-[cytochrome c] + 2 H2O + 4 H(+)(out) [RHEA:11436]
